A KEGG organism pathway
Organism: Mus pahari (shrew mouse) (Eukaryotes > Animals > Mammals > Rodents)
Derived from the reference map by orthology, which does not show that the pathway is active here.

[Interactions and regulation (reference wiring, genes placed by orthology)]
  Gsk3b has lost its interaction with Ctnnb1.
  Ctnnb1 activates Tcf7 group (Tcf7, Tcf7l1, Tcf7l2, Lef1).
  Tcf7 group induces expression of Birc5, Myc and Ccnd1.
  Kras activates Pik3cd group (Pik3cd, Pik3ca, Pik3cb, Pik3r1, Pik3r2, Pik3r3), Braf/Raf1/Araf and Ralgds.
  Pik3cd group activates Akt2/Akt1/Akt3.
  Akt2/Akt1/Akt3 phosphorylates Gsk3b, Bad and Casp9.
  Braf/Raf1/Araf phosphorylates Map2k1/Map2k2.
  Map2k1/Map2k2 phosphorylates Mapk1/Mapk3.
  Mapk1/Mapk3 phosphorylates Jun, Fos and Myc.
  Myc induces expression of Ccnd1.
  Fos induces expression of Ccnd1.
  Jun induces expression of Ccnd1.
  Ralgds activates Rala/Ralb.
  Rala/Ralb activates Rac1 group (Rac1, Rac2, Rac3, Rhoa, 110326378 [RHOA]).
  Rac1 group activates Mapk10/Mapk9/Mapk8.
  The complex of Tgfbr1 + Tgfbr2 has lost its interaction with Smad2/Smad3.
  Smad2/Smad3 binds Smad4.
  Casp3 activates Dcc.
  Dcc has lost its interaction with the complex of Casp9 + Appl1.
  The complex of Casp9 + Appl1 has lost its interaction with Casp3.
  Bax inhibits Bcl2.
  Egf activates Egfr.
  Egfr activates Grb2.
  Egfr indirectly activates Pik3cd group.
  Grb2 activates Sos1/Sos2.
  Sos1/Sos2 activates Hras group (Hras, Kras, Nras, 110318967 [HRAS], 110338480 [HRAS], 110333346 [HRAS]).
  Hras group activates Braf/Raf1/Araf.
  Braf/Raf1/Araf activates Map2k1/Map2k2 by phosphorylation.
  Map2k1/Map2k2 activates Mapk1/Mapk3 by phosphorylation.
  Pik3cd group activates Phosphatidylinositol-3,4,5-trisphosphate.
  Phosphatidylinositol-3,4,5-trisphosphate activates Akt2/Akt1/Akt3.
  Akt2/Akt1/Akt3 activates Mtor.
  Mtor activates Rps6kb2/Rps6kb1.
  Pmaip1 inhibits Bcl2.
  Bcl2l11 inhibits Bcl2.
  Bad inhibits Bcl2.
  Bbc3 inhibits Bcl2.
  Tp53 has lost its interaction with Cdkn1a, Gadd45a/Gadd45b/Gadd45g, Bax, Bak1, Ddb2 and Polk.
  Tgfa activates Egfr.
  Ereg activates Egfr.
  Areg activates Egfr.

[Genes]
  Gsk3b (110329614): glycogen synthase kinase-3 beta isoform X1 [K03083; EC 2.7.11.26]
  Axin1 (110338127): axin-1 isoform X1 [K02157]
  Axin2 (110331423): axin-2 [K04385]
  Ctnnb1 (110328516): catenin beta-1 isoform X1 [K02105]
  Apc (110333195): adenomatous polyposis coli protein isoform X1 [K02085]
  Apc2 (110326173): adenomatous polyposis coli protein 2 isoform X1 [K02085]
  Tcf7 (110332085): transcription factor 7 isoform X1 [K02620]
  Tcf7l1 (110315696): transcription factor 7-like 1 isoform X1 [K04490]
  Tcf7l2 (110313411): transcription factor 7-like 2 isoform X1 [K04491]
  Lef1 (110319903): lymphoid enhancer-binding factor 1 isoform X1 [K04492]
  Birc5 (110332414): baculoviral IAP repeat-containing protein 5 [K08731]
  Myc (110334656): myc proto-oncogene protein [K04377]
  Ccnd1 (110322378): G1/S-specific cyclin-D1 [K04503]
  Kras (110316221): GTPase KRas isoform X1 [K07827]
  Pik3cd (110323448): phosphatidylinositol 4,5-bisphosphate 3-kinase catalytic subunit delta isoform isoform X1 [K00922; EC 2.7.1.153]
  Pik3ca (110319750): phosphatidylinositol 4,5-bisphosphate 3-kinase catalytic subunit alpha isoform isoform X1 [K00922; EC 2.7.1.153]
  Pik3cb (110327251): phosphatidylinositol 4,5-bisphosphate 3-kinase catalytic subunit beta isoform isoform X1 [K00922; EC 2.7.1.153]
  Pik3r1 (110328811): phosphatidylinositol 3-kinase regulatory subunit alpha isoform X1 [K02649]
  Pik3r2 (110336420): phosphatidylinositol 3-kinase regulatory subunit beta [K02649]
  Pik3r3 (110322865): phosphatidylinositol 3-kinase regulatory subunit gamma isoform X1 [K02649]
  Akt2 (110317258): RAC-beta serine/threonine-protein kinase isoform X1 [K04456; EC 2.7.11.1]
  Akt1 (110324386): RAC-alpha serine/threonine-protein kinase isoform X1 [K04456; EC 2.7.11.1]
  Akt3 (110322284): RAC-gamma serine/threonine-protein kinase [K04456; EC 2.7.11.1]
  Bad (110326250): bcl2-associated agonist of cell death isoform X1 [K02158]
  Casp9 (110323338): caspase-9 isoform X1 [K04399; EC 3.4.22.62]
  Araf (110314283): serine/threonine-protein kinase A-Raf [K08845; EC 2.7.11.1]
  Braf (110316269): serine/threonine-protein kinase B-raf [K04365; EC 2.7.11.1]
  Raf1 (110314893): RAF proto-oncogene serine/threonine-protein kinase isoform X1 [K04366; EC 2.7.11.1]
  Map2k1 (110327244): dual specificity mitogen-activated protein kinase kinase 1 [K04368; EC 2.7.12.2]
  Map2k2 (110326321): dual specificity mitogen-activated protein kinase kinase 2 isoform X1 [K04369; EC 2.7.12.2]
  Mapk1 (110329343): mitogen-activated protein kinase 1 isoform X1 [K04371; EC 2.7.11.24]
  Mapk3 (110320020): mitogen-activated protein kinase 3 isoform X1 [K04371; EC 2.7.11.24]
  Jun (110323252): transcription factor AP-1 [K04448]
  Fos (110324365): proto-oncogene c-Fos isoform X1 [K04379]
  Ralgds (110317707): ral guanine nucleotide dissociation stimulator isoform X1 [K08732]
  Rala (110333717): ras-related protein Ral-A [K07834]
  Ralb (110321584): ras-related protein Ral-B [K07835]
  Rac1 (110339030): ras-related C3 botulinum toxin substrate 1 isoform X1 [K04392]
  Rac2 (110334678): ras-related C3 botulinum toxin substrate 2 isoform X1 [K07860]
  Rac3 (110331528): ras-related C3 botulinum toxin substrate 3 isoform X1 [K07861]
  110326378: transforming protein RhoA-like isoform X1 [K04513]
  Rhoa (110327907): transforming protein RhoA isoform X1 [K04513]
  Mapk10 (110330449): mitogen-activated protein kinase 10 isoform X1 [K04440; EC 2.7.11.24]
  Mapk9 (110332652): mitogen-activated protein kinase 9 isoform X1 [K04440; EC 2.7.11.24]
  Mapk8 (110325466): mitogen-activated protein kinase 8 isoform X1 [K04440; EC 2.7.11.24]
  Dcc (110333548): netrin receptor DCC [K06765]
  Casp3 (110336608): caspase-3 [K02187; EC 3.4.22.56]
  Appl1 (110325445): DCC-interacting protein 13-alpha [K08733]
  Tgfb1 (110336543): transforming growth factor beta-1 isoform X1 [K13375]
  Tgfb2 (110321649): transforming growth factor beta-2 isoform X1 [K13376]
  Tgfb3 (110324521): transforming growth factor beta-3 [K13377]
  Tgfbr1 (110322784): TGF-beta receptor type-1 isoform X1 [K04674; EC 2.7.11.30]
  Tgfbr2 (110327573): TGF-beta receptor type-2 isoform X1 [K04388; EC 2.7.11.30]
  Smad2 (110332834): mothers against decapentaplegic homolog 2 isoform X1 [K04500]
  Smad3 (110327577): mothers against decapentaplegic homolog 3 [K23605]
  Smad4 (110333204): mothers against decapentaplegic homolog 4 [K04501]
  Mlh1 (110327431): DNA mismatch repair protein Mlh1 isoform X1 [K08734]
  Msh2 (110335350): DNA mismatch repair protein Msh2 [K08735]
  Msh3 (110328815): DNA mismatch repair protein Msh3 isoform X1 [K08736]
  Msh6 (110335576): DNA mismatch repair protein Msh6 isoform X1 [K08737]
  Bax (110320030): apoptosis regulator BAX isoform X1 [K02159]
  Pmaip1 (110333558): phorbol-12-myristate-13-acetate-induced protein 1 [K10131]
  Bcl2l11 (110318278): bcl-2-like protein 11 isoform X1 [K16341]
  Bbc3 (110336584): bcl-2-binding component 3 [K10132]
  Bcl2 (110321591): apoptosis regulator Bcl-2 [K02161]
  110332378: cytochrome c-like [K08738]
  110316223: cytochrome c [K08738]
  110317786: cytochrome c [K08738]
  Tp53 (110331731): cellular tumor antigen p53 isoform X1 [K04451]
  Cdkn1a (110338236): cyclin-dependent kinase inhibitor 1 [K06625]
  Gadd45a (110316550): growth arrest and DNA damage-inducible protein GADD45 alpha isoform X1 [K04402]
  Gadd45b (110326839): growth arrest and DNA damage-inducible protein GADD45 beta [K04402]
  Gadd45g (110333844): growth arrest and DNA damage-inducible protein GADD45 gamma [K04402]
  Bak1 (110338169): bcl-2 homologous antagonist/killer isoform X1 [K14021]
  Ddb2 (110319597): DNA damage-binding protein 2 isoform X1 [K10140]
  Polk (110329143): DNA polymerase kappa isoform X1 [K03511; EC 2.7.7.7]
  Egf (110320006): pro-epidermal growth factor isoform X1 [K04357]
  Tgfa (110316577): protransforming growth factor alpha [K08774]
  Ereg (110331017): proepiregulin [K09784]
  Areg (110330966): amphiregulin [K09782]
  Egfr (110330480): epidermal growth factor receptor isoform X1 [K04361; EC 2.7.10.1]
  Grb2 (110331195): growth factor receptor-bound protein 2 isoform X1 [K04364]
  Sos1 (110335780): son of sevenless homolog 1 [K03099]
  Sos2 (110324314): son of sevenless homolog 2 isoform X1 [K03099]
  110318967: GTPase HRas-like isoform X1 [K02833]
  Hras (110319567): GTPase HRas [K02833]
  110338480: GTPase HRas-like [K02833]
  110333346: GTPase HRas-like [K02833]
  Nras (110320340): GTPase NRas [K07828]
  Mtor (110323363): serine/threonine-protein kinase mTOR [K07203; EC 2.7.11.1]
  Rps6kb2 (110315992): ribosomal protein S6 kinase beta-2 [K04688; EC 2.7.11.1]
  Rps6kb1 (110331448): ribosomal protein S6 kinase beta-1 isoform X1 [K04688; EC 2.7.11.1]

[Compounds on the reference map, across all species]
Phosphatidylinositol-3,4,5-trisphosphate

The pathway described above: Colorectal cancer - Mus pahari (shrew mouse)
KEGG pathway mpah05210
Class: Human Diseases > Cancer: specific types

Colorectal cancer (CRC) is the second largest cause of cancer-related deaths in Western countries. CRC arises from the colorectal epithelium as a result of the accumulation of genetic alterations in defined oncogenes and tumour suppressor genes (TSG). Two major mechanisms of genomic instability have been identified in sporadic CRC progression. The first, known as chromosomal instability (CIN), results from a series of genetic changes that involve the activation of oncogenes such as K-ras and inactivation of TSG such as p53, DCC/Smad4, and APC. The second, known as microsatellite instability (MSI), results from inactivation of the DNA mismatch repair genes MLH1 and/or MSH2 by hypermethylation of their promoter, and secondary mutation of genes with coding microsatellites, such as transforming growth factor receptor II (TGF-RII) and BAX. Hereditary syndromes have germline mutations in specific genes (mutation in the tumour suppressor gene APC on chromosome 5q in FAP, mutated DNA mismatch repair genes in HNPCC).

[Related pathways]
  MAPK signaling pathway; ErbB signaling pathway; Cell cycle; p53 signaling pathway; mTOR signaling pathway; PI3K-Akt signaling pathway; Apoptosis; Wnt signaling pathway; TGF-beta signaling pathway
